# Degradation of flavonoids - Polaribacter haliotis
KEGG pathway phal00946
Organism: Polaribacter haliotis (Prokaryotes > Bacteria > Bacteroidota > Polaribacter)
The steps and any description are KEGG's general ones. This genome's genes are matched to them by orthology.
Class: Metabolism > Biosynthesis of other secondary metabolites

Reactions
  Daidzin => Daidzein. Daidzin + H2O <=> Daidzein + beta-D-Glucose (R13051, EC 3.2.1.21). Catalysed by beta-glucosidase: H9I45_00735, bglX (H9I45_08110), bglX (H9I45_09075), H9I45_09550, bglX (H9I45_12855), H9I45_15915.
  Genistin => Genistein. Genistin + H2O <=> Genistein + beta-D-Glucose (R13052, EC 3.2.1.21). Catalysed by beta-glucosidase: H9I45_00735, bglX, H9I45_09550, H9I45_15915.
  Isoquercitrin => Quercetin. Isoquercitrin + H2O <=> Quercetin + beta-D-Glucose (R13065, EC 3.2.1.21). Catalysed by beta-glucosidase: H9I45_00735, bglX, H9I45_09550, H9I45_15915.
  Naringenin 7-O-beta-D-glucoside => Naringenin. Naringenin 7-O-beta-D-glucoside + H2O <=> Naringenin + beta-D-Glucose (R13081, EC 3.2.1.21). Catalysed by beta-glucosidase: H9I45_00735, bglX, H9I45_09550, H9I45_15915.
